Protein ubiquitination in Orbilia oligospora ATCC 24927

Class: Protein modification. Proteins placed by automatic annotation (unreviewed entries).

Other members. Genes: AOL_s00004g181 (G1WY21), AOL_s00004g618 (G1WZA7), AOL_s00006g304 (G1X0A3), AOL_s00076g289 (G1X9I2), AOL_s00079g124 (G1XD21), AOL_s00079g328 (G1XDE3), AOL_s00080g67 (G1XE32), AOL_s00080g296 (G1XER1), AOL_s00081g127 (G1XFI5), AOL_s00097g38 (G1XI61), AOL_s00109g174 (G1XKE5), AOL_s00117g17 (G1XLX0), AOL_s00188g15 (G1XQ04), AOL_s00188g58 (G1XQ47), AOL_s00215g165 (G1XTN6), AOL_s00215g700 (G1XUP2)
